Arginine biosynthesis - Prunus avium (sweet cherry)
KEGG pathway pavi00220
Organism: Prunus avium (sweet cherry) (Eukaryotes > Plants > Eudicots > Rose family)
Genes are placed on KEGG's reference pathway by orthology. The organism may not use every step.
Class: Metabolism > Amino acid metabolism

Ornithine biosynthesis, glutamate => ornithine (module M00028, complete in this genome):
(1) L-Glutamate => N-Acetyl-L-glutamate. Acetyl-CoA + L-Glutamate <=> CoA + N-Acetyl-L-glutamate (R00259, EC 2.3.1.1). Catalysed by glutamate N-acetyltransferase / amino-acid N-acetyltransferase: 110761034; amino-acid N-acetyltransferase: 110746285, 110749695, 110770078.
(2) N-Acetyl-L-glutamate => N-Acetyl-L-glutamate 5-phosphate. ATP + N-Acetyl-L-glutamate <=> ADP + N-Acetyl-L-glutamate 5-phosphate (R02649, EC 2.7.2.8). Catalysed by acetylglutamate kinase: NAGK (110766316).
(3) N-Acetyl-L-glutamate 5-phosphate => N-Acetyl-L-glutamate 5-semialdehyde. N-Acetyl-L-glutamate 5-semialdehyde + Orthophosphate + NADP+ <=> N-Acetyl-L-glutamate 5-phosphate + NADPH + H+ (R03443, EC 1.2.1.38). Catalysed by N-acetyl-gamma-glutamyl-phosphate reductase: 110762923.
(4) N-Acetyl-L-glutamate 5-semialdehyde => N-Acetylornithine. N-Acetylornithine + 2-Oxoglutarate <=> N-Acetyl-L-glutamate 5-semialdehyde + L-Glutamate (R02283, EC 2.6.1.11). Catalysed by acetylornithine aminotransferase: WIN1 (110751633), 110768983.
(5) N-Acetylornithine => L-Ornithine. N-Acetylornithine + H2O <=> Acetate + L-Ornithine (R00669, EC 3.5.1.14, 3.5.1.16). Catalysed by acetylornithine deacetylase: 110768015; aminoacylase: 110753256, 110754679. Alternatively: N-Acetylornithine + L-Glutamate <=> L-Ornithine + N-Acetyl-L-glutamate (R02282, EC 2.3.1.35). Catalysed by glutamate N-acetyltransferase / amino-acid N-acetyltransferase: 110761034.

Arginine biosynthesis, ornithine => arginine (module M00844, complete in this genome):
(1) Carbamoyl phosphate + L-Ornithine => L-Citrulline. Carbamoyl phosphate + L-Ornithine <=> Orthophosphate + L-Citrulline (R01398, EC 2.1.3.3). Catalysed by ornithine carbamoyltransferase: OTC (110771562).
(2) L-Citrulline + L-Aspartate => N-(L-Arginino)succinate. ATP + L-Citrulline + L-Aspartate <=> AMP + Diphosphate + N-(L-Arginino)succinate (R01954, EC 6.3.4.5). Catalysed by argininosuccinate synthase: 110756164, 110763086.
(3) N-(L-Arginino)succinate => L-Arginine + Fumarate. N-(L-Arginino)succinate <=> Fumarate + L-Arginine (R01086, EC 4.3.2.1). Catalysed by argininosuccinate lyase: 110772570.

Ornithine-ammonia cycle (module M00978, partly present):
(1) Ammonia => L-Glutamine. ATP + L-Glutamate + Ammonia <=> ADP + Orthophosphate + L-Glutamine (R00253, EC 6.3.1.2). Catalysed by glutamine synthetase: GLN1.3 (110746697), GS2 (110750454), 110754635, 110764243, 110771022.
(2) L-Glutamine => Carbamoyl phosphate. 2 ATP + L-Glutamine + HCO3- + H2O <=> 2 ADP + Orthophosphate + L-Glutamate + Carbamoyl phosphate (R00575, EC 6.3.5.5). Catalysed by carbamoyl-phosphate synthase large subunit: CARB (110770027); carbamoyl-phosphate synthase small subunit: 110770946, 110771713.
(3) Carbamoyl phosphate => L-Citrulline. Reaction R01398 (OTC), as in step 1 of module M00844.
(4) L-Citrulline => N-(L-Arginino)succinate. Reaction R01954 (110756164, 110763086), as in step 2 of module M00844.
(5) N-(L-Arginino)succinate => L-Arginine. Reaction R01086 (110772570), as in step 3 of module M00844.
(6) L-Arginine => CO2 + Ammonia. Reaction R13308. No gene is listed for this step.

Further reactions:
N-Acetyl-L-citrulline => L-Citrulline. N-Acetyl-L-citrulline + H2O <=> Acetate + L-Citrulline (R09107, EC 3.5.1.16). Catalysed by acetylornithine deacetylase: 110768015.
L-Arginine => L-Ornithine + Urea. L-Arginine + H2O <=> L-Ornithine + Urea (R00551, EC 3.5.3.1). Catalysed by arginase: 110771241.
L-Glutamate <=> Ammonia. L-Glutamate + NAD+ + H2O <=> 2-Oxoglutarate + Ammonia + NADH + H+ (R00243, EC 1.4.1.3). Catalysed by glutamate dehydrogenase (NAD(P)+): 110748748, 110756482, 110768827.
L-Glutamate <=> Ammonia. L-Glutamate + NADP+ + H2O <=> 2-Oxoglutarate + Ammonia + NADPH + H+ (R00248, EC 1.4.1.3, 1.4.1.4). Catalysed by glutamate dehydrogenase (NAD(P)+): 110748748, 110756482, 110768827; glutamate dehydrogenase (NADP+): 110769870.
L-Arginine <=> L-Citrulline. 2 L-Arginine + 4 Oxygen + 3 NADPH + 3 H+ <=> 2 Nitric oxide + 2 L-Citrulline + 3 NADP+ + 4 H2O (R00557, EC 1.14.13.39). Catalysed by nitric oxide-associated protein 1, plant: NOA1 (110764709).
L-Glutamine => Ammonia. L-Glutamine + H2O <=> L-Glutamate + Ammonia (R00256, EC 6.3.5.5). Catalysed by carbamoyl-phosphate synthase large subunit: CARB; carbamoyl-phosphate synthase small subunit: 110770946, 110771713.
Urea => Ammonia + HCO3-. Urea + 2 H2O <=> HCO3- + 2 Ammonia (R13420, EC 3.5.1.5). Catalysed by urease: URE (110753120).
2-Oxoglutarate => L-Glutamate. L-Alanine + 2-Oxoglutarate <=> Pyruvate + L-Glutamate (R00258, EC 2.6.1.2). Catalysed by alanine transaminase: 110748764, ALAAT2 (110761669); glutamate--glyoxylate aminotransferase: AOAT2 (110760503).
2-Oxoglutarate => L-Glutamate. L-Aspartate + 2-Oxoglutarate <=> Oxaloacetate + L-Glutamate (R00355, EC 2.6.1.1). Catalysed by aspartate aminotransferase, chloroplastic: ASP5 (110762622); aspartate aminotransferase, cytoplasmic: ASP3 (110761194), 110761231; aspartate aminotransferase, mitochondrial: 110747383, ASP1 (110764293).

Modules complete in this genome:
Ornithine biosynthesis, glutamate => ornithine (M00028)
Arginine biosynthesis, ornithine => arginine (M00844)
